A KEGG organism pathway
Organism: Mycolicibacterium diernhoferi (Prokaryotes > Bacteria > Actinomycetota > Mycolicibacterium)
The steps and any description are KEGG's general ones. This genome's genes are matched to them by orthology.

Interactions and regulation (reference wiring, genes placed by orthology):
* Sulfate/Thiosulfate is linked to the complex of K0O62_18935 [cysA] + cysW + cysT (relation type not given).
* Orthophosphate is linked to the complex of pstB + pstA + pstC + pstS (relation type not given).
* L-Glutamine is linked to the complex of K0O62_22905 [glnQ] + K0O62_22910 [glnH] (relation type not given).
* Lipopolysaccharide is linked to the complex of K0O62_27490 [wzt] + K0O62_27500 [wzm] (relation type not given).
* Taurine is linked to the complex of K0O62_01340 [tauB] + K0O62_01330 [tauC] + K0O62_01335 [tauA] (relation type not given).
* Alkanesulfonate is linked to the complex of K0O62_00465 [ssuB] group (K0O62_00465 [ssuB], K0O62_02155 [ssuB], K0O62_04015 [ssuB], K0O62_16530 [ssuB]) + K0O62_00470 [ssuC] group (K0O62_00470 [ssuC], K0O62_02160 [ssuC], K0O62_04010 [ssuC], K0O62_16520 [ssuC]) + K0O62_02165 [ssuA]/K0O62_04020 [ssuA]/K0O62_16525 [ssuA] (relation type not given).
* Spermidine/Putrescine is linked to the complex of K0O62_14725 [potA] + K0O62_14715 [potB] + K0O62_14710 [potC] + K0O62_14720 [potD] (relation type not given).
* Fe3+ is linked to the complex of K0O62_11305 [afuC]/K0O62_27535 [afuC] + K0O62_11310 [afuB]/K0O62_27530 [afuB] + K0O62_11315 [afuA]/K0O62_27525 [afuA] (relation type not given).
* Molybdate is linked to the complex of K0O62_08760 [modC] + K0O62_08765 [modB] + modA (relation type not given).
* L-Cystine is linked to the complex of K0O62_27085 [tcyC] + K0O62_27080 [tcyA] (relation type not given).
* L-Glutamate is linked to the complex of K0O62_12220 [gluA] + K0O62_12205 [gluD] + K0O62_12210 [gluC] + K0O62_12215 [gluB] (relation type not given).
* Maltose/Maltodextrin is linked to ugpC/K0O62_13590 [msmX] (relation type not given).
* Betaine/Choline/L-Proline is linked to the complex of K0O62_27190 [opuA] + K0O62_27180 [opuBD]/K0O62_27185 [opuBD] + K0O62_27195 [opuC] (relation type not given).
* Galactose oligosaccharide/Cyclomaltodextrin/Maltodextrin is linked to ugpC/K0O62_13590 [msmX] (relation type not given).
* L-Valine/L-Leucine/L-Isoleucine is linked to the complex of K0O62_17370 [livF] + K0O62_17375 [livG] + K0O62_17380 [livM] + K0O62_17385 [livH] + K0O62_17390 [livK] (relation type not given).
* Melibiose/Raffinose/Isomaltotriose is linked to ugpC/K0O62_13590 [msmX] (relation type not given).
* Mannitol/D-Sorbitol is linked to ugpC/K0O62_13590 [msmX] (relation type not given).
* D-Methionine is linked to the complex of K0O62_19180 [metN] + K0O62_19185 [metI] + K0O62_15565 [metQ]/K0O62_19190 [metQ] (relation type not given).
* Urea is linked to the complex of urtE + urtD + urtC + urtB + urtA (relation type not given).
* Sucrose/Maltose/alpha,alpha-Trehalose is linked to ugpC/K0O62_13590 [msmX] (relation type not given).
* alpha,alpha-Trehalose/Maltose is linked to the complex of K0O62_21665 [thuG] + K0O62_21670 [thuF] + K0O62_21675 [thuE] (relation type not given).
* Glutathione is linked to the complex of K0O62_21405 [gsiA] + K0O62_21400 [gsiD] + K0O62_21395 [gsiC] + K0O62_21410 [gsiB] (relation type not given).
* Cellobiose is linked to ugpC/K0O62_13590 [msmX] (relation type not given).
* alpha-1,5-L-Arabinobiose/alpha-1,5-L-Arabinotriose/alpha-1,5-L-Arabinotetraose is linked to ugpC/K0O62_13590 [msmX] (relation type not given).
* Chitobiose is linked to ugpC/K0O62_13590 [msmX] (relation type not given).
* Phospholipid is linked to the complex of K0O62_05530 [mlaF] + K0O62_01415 [mlaE] group (K0O62_01415 [mlaE], K0O62_01420 [mlaE], K0O62_03350 [mlaE], K0O62_03355 [mlaE], K0O62_04860 [mlaE], K0O62_04865 [mlaE], K0O62_05055 [mlaE], K0O62_05060 [mlaE], K0O62_06770 [mlaE], K0O62_06775 [mlaE], K0O62_11150 [mlaE], K0O62_11155 [mlaE], K0O62_16030 [mlaE], K0O62_16035 [mlaE], K0O62_20425 [mlaE], K0O62_20430 [mlaE], K0O62_22290 [mlaE], K0O62_22295 [mlaE], K0O62_25245 [mlaE], K0O62_25250 [mlaE], K0O62_27030 [mlaE], K0O62_27035 [mlaE], K0O62_27415 [mlaE], K0O62_27420 [mlaE]) + K0O62_01425 [mlaD] group (K0O62_01425 [mlaD], K0O62_01430 [mlaD], K0O62_01435 [mlaD], K0O62_01440 [mlaD], K0O62_01445 [mlaD], K0O62_01450 [mlaD], K0O62_03360 [mlaD], K0O62_03365 [mlaD], K0O62_03370 [mlaD], K0O62_03375 [mlaD], K0O62_03380 [mlaD], K0O62_03385 [mlaD], K0O62_04870 [mlaD], K0O62_04875 [mlaD], K0O62_04880 [mlaD], K0O62_04885 [mlaD], K0O62_04890 [mlaD], K0O62_04895 [mlaD], K0O62_05065 [mlaD], K0O62_05070 [mlaD], K0O62_05075 [mlaD], K0O62_05080 [mlaD], K0O62_05085 [mlaD], K0O62_05090 [mlaD], K0O62_06740 [mlaD], K0O62_06745 [mlaD], K0O62_06750 [mlaD], K0O62_06755 [mlaD], K0O62_06760 [mlaD], K0O62_06765 [mlaD], K0O62_10215 [mlaD], K0O62_10220 [mlaD], K0O62_10225 [mlaD], K0O62_10230 [mlaD], K0O62_10235 [mlaD], K0O62_10240 [mlaD], K0O62_11160 [mlaD], K0O62_11165 [mlaD], K0O62_11170 [mlaD], K0O62_11175 [mlaD], K0O62_11180 [mlaD], K0O62_11185 [mlaD], K0O62_16000 [mlaD], K0O62_16005 [mlaD], K0O62_16010 [mlaD], K0O62_16015 [mlaD], K0O62_16020 [mlaD], K0O62_16025 [mlaD], K0O62_19015 [mlaD], K0O62_19020 [mlaD], K0O62_19025 [mlaD], K0O62_19030 [mlaD], K0O62_19035 [mlaD], K0O62_19040 [mlaD], K0O62_20395 [mlaD], K0O62_20400 [mlaD], K0O62_20405 [mlaD], K0O62_20410 [mlaD], K0O62_20415 [mlaD], K0O62_20420 [mlaD], K0O62_22260 [mlaD], K0O62_22265 [mlaD], K0O62_22270 [mlaD], K0O62_22275 [mlaD], K0O62_22280 [mlaD], K0O62_22285 [mlaD], K0O62_25215 [mlaD], K0O62_25220 [mlaD], K0O62_25225 [mlaD], K0O62_25230 [mlaD], K0O62_25235 [mlaD], K0O62_25240 [mlaD], K0O62_27000 [mlaD], K0O62_27005 [mlaD], K0O62_27010 [mlaD], K0O62_27015 [mlaD], K0O62_27020 [mlaD], K0O62_27025 [mlaD], K0O62_27385 [mlaD], K0O62_27390 [mlaD], K0O62_27395 [mlaD], K0O62_27400 [mlaD], K0O62_27405 [mlaD], K0O62_27410 [mlaD]) (relation type not given).
* Manganese is linked to the complex of K0O62_11410 [mntA] + K0O62_11415 [mntB] + K0O62_11405 [mntC] (relation type not given).
* D-Glucose/D-Mannose is linked to ugpC/K0O62_13590 [msmX] (relation type not given).
* D-Xylose is linked to the complex of K0O62_25890 [xylG] + K0O62_25885 [xylH] + K0O62_25895 [xylF] (relation type not given).
* AI-2/D-Ribose/D-Xylose is linked to the complex of K0O62_02675 [rbsA] + K0O62_02680 [rbsC] + K0O62_02670 [rbsB] (relation type not given).
* D-Galactofuranose is linked to the complex of K0O62_08460 [ytfQ] + K0O62_08465 [ytfR] + K0O62_08470 [ytfT]/K0O62_08475 [ytfT] (relation type not given).
* Cobalt ion is linked to the complex of cbiQ + K0O62_11750 [cbiM] + K0O62_11765 [cbiO] + K0O62_11755 [cbiN] (relation type not given).
* Nickel is linked to the complex of cbiQ + K0O62_11750 [cbiM] + K0O62_11765 [cbiO] (relation type not given).
* Biotin is linked to the complex of K0O62_16630 [bioN] + K0O62_16635 [bioM] + K0O62_16640 [bioY] (relation type not given).
* Biotin is linked to the complex of K0O62_18645 [ecfT] + K0O62_16640 [bioY] (relation type not given).

Genes:
* K0O62_18950: sulfate ABC transporter substrate-binding protein [K23163]
* cysT (K0O62_18945): sulfate ABC transporter permease subunit CysT [K02046]
* cysW (K0O62_18940): sulfate ABC transporter permease subunit CysW [K02047]
* K0O62_18935: TOBE-like domain-containing protein [K02045; EC 7.3.2.3]
* K0O62_01335: ABC transporter substrate-binding protein [K15551]
* K0O62_01330: ABC transporter permease [K15552]
* K0O62_01340: ABC transporter ATP-binding protein [K10831; EC 7.6.2.7]
* K0O62_02165: ABC transporter substrate-binding protein [K15553]
* K0O62_04020: ABC transporter substrate-binding protein [K15553]
* K0O62_16525: aliphatic sulfonate ABC transporter substrate-binding protein [K15553]
* K0O62_00470: ABC transporter permease subunit [K15554]
* K0O62_02160: ABC transporter permease [K15554]
* K0O62_04010: ABC transporter permease subunit [K15554]
* K0O62_16520: ABC transporter permease [K15554]
* K0O62_00465: ABC transporter ATP-binding protein [K15555; EC 7.6.2.14]
* K0O62_02155: ABC transporter ATP-binding protein [K15555; EC 7.6.2.14]
* K0O62_04015: ABC transporter ATP-binding protein [K15555; EC 7.6.2.14]
* K0O62_16530: ABC transporter ATP-binding protein [K15555; EC 7.6.2.14]
* modA (K0O62_08770): molybdate ABC transporter substrate-binding protein [K02020]
* K0O62_08765: ABC transporter permease [K02018]
* K0O62_08760: ATP-binding cassette domain-containing protein [K02017; EC 7.3.2.5]
* K0O62_11315: iron ABC transporter substrate-binding protein [K02012]
* K0O62_27525: iron ABC transporter substrate-binding protein [K02012]
* K0O62_11310: iron ABC transporter permease [K02011]
* K0O62_27530: iron ABC transporter permease [K02011]
* K0O62_11305: ABC transporter ATP-binding protein [K02010; EC 7.2.2.7]
* K0O62_27535: ABC transporter ATP-binding protein [K02010; EC 7.2.2.7]
* K0O62_14720: spermidine/putrescine ABC transporter substrate-binding protein [K11069]
* K0O62_14710: ABC transporter permease [K11070]
* K0O62_14715: ABC transporter permease [K11071]
* K0O62_14725: ABC transporter ATP-binding protein [K11072; EC 7.6.2.11]
* K0O62_27195: ABC transporter substrate-binding protein [K05845]
* K0O62_27180: ABC transporter permease [K05846]
* K0O62_27185: ABC transporter permease [K05846]
* K0O62_27190: ATP-binding cassette domain-containing protein [K05847; EC 7.6.2.9]
* K0O62_13590: ABC transporter ATP-binding protein [K10112; EC 7.5.2.-]
* ugpC (K0O62_21660): sn-glycerol-3-phosphate ABC transporter ATP-binding protein UgpC [K10112; EC 7.5.2.-]
* K0O62_21675: ABC transporter substrate-binding protein [K10236]
* K0O62_21670: sugar ABC transporter permease [K10237]
* K0O62_21665: carbohydrate ABC transporter permease [K10238]
* K0O62_08455: sugar-binding protein [K10546]
* K0O62_08445: sugar ABC transporter permease [K10547]
* K0O62_08450: ATP-binding cassette domain-containing protein [K10548; EC 7.5.2.-]
* K0O62_01425: MCE family protein [K02067]
* K0O62_01430: MCE family protein [K02067]
* K0O62_01435: MCE family protein [K02067]
* K0O62_01440: virulence factor Mce family protein [K02067]
* K0O62_01445: MCE family protein [K02067]
* K0O62_01450: MCE family protein [K02067]
* K0O62_03360: MCE family protein [K02067]
* K0O62_03365: MCE family protein [K02067]
* K0O62_03370: MCE family protein [K02067]
* K0O62_03375: MCE family protein [K02067]
* K0O62_03380: MCE family protein [K02067]
* K0O62_03385: MCE family protein [K02067]
* K0O62_04870: MCE family protein [K02067]
* K0O62_04875: MCE family protein [K02067]
* K0O62_04880: MCE family protein [K02067]
* K0O62_04885: MCE family protein [K02067]
* K0O62_04890: MCE family protein [K02067]
* K0O62_04895: MlaD family protein [K02067]
* K0O62_05065: MCE family protein [K02067]
* K0O62_05070: MCE family protein [K02067]
* K0O62_05075: MCE family protein [K02067]
* K0O62_05080: MCE family protein [K02067]
* K0O62_05085: MCE family protein [K02067]
* K0O62_05090: MCE family protein [K02067]
* K0O62_06740: MlaD family protein [K02067]
* K0O62_06745: MlaD family protein [K02067]
* K0O62_06750: MCE family protein [K02067]
* K0O62_06755: MCE family protein [K02067]
* K0O62_06760: MCE family protein [K02067]
* K0O62_06765: MCE family protein [K02067]
* K0O62_10215: MCE family protein [K02067]
* K0O62_10220: MCE family protein [K02067]
* K0O62_10225: MCE family protein [K02067]
* K0O62_10230: MCE family protein [K02067]
* K0O62_10235: MCE family protein [K02067]
* K0O62_10240: MCE family protein [K02067]
* K0O62_11160: MCE family protein [K02067]
* K0O62_11165: MCE family protein [K02067]
* K0O62_11170: MCE family protein [K02067]
* K0O62_11175: MCE family protein [K02067]
* K0O62_11180: MCE family protein [K02067]
* K0O62_11185: MlaD family protein [K02067]
* K0O62_16000: MCE family protein [K02067]
* K0O62_16005: MCE family protein [K02067]
* K0O62_16010: MCE family protein [K02067]
* K0O62_16015: MCE family protein [K02067]
* K0O62_16020: MCE family protein [K02067]
* K0O62_16025: MCE family protein [K02067]
* K0O62_19015: MCE family protein [K02067]
* K0O62_19020: MCE family protein [K02067]
* K0O62_19025: MCE family protein [K02067]
* K0O62_19030: MCE family protein [K02067]
* K0O62_19035: MCE family protein [K02067]
* K0O62_19040: MCE family protein [K02067]
* K0O62_20395: MCE family protein [K02067]
* K0O62_20400: MCE family protein [K02067]
* K0O62_20405: MCE family protein [K02067]
* K0O62_20410: MCE family protein [K02067]
* K0O62_20415: MCE family protein [K02067]
* K0O62_20420: MCE family protein [K02067]
* K0O62_22260: MCE family protein [K02067]
* K0O62_22265: MCE family protein [K02067]
* K0O62_22270: MCE family protein [K02067]
* K0O62_22275: MCE family protein [K02067]
* K0O62_22280: virulence factor Mce family protein [K02067]
* K0O62_22285: MCE family protein [K02067]
* K0O62_25215: MCE family protein [K02067]
* K0O62_25220: MCE family protein [K02067]
* K0O62_25225: MCE family protein [K02067]
* K0O62_25230: MCE family protein [K02067]
* K0O62_25235: MCE family protein [K02067]
* K0O62_25240: MCE family protein [K02067]
* K0O62_27000: MCE family protein [K02067]
* K0O62_27005: virulence factor Mce family protein [K02067]
* K0O62_27010: MCE family protein [K02067]
* K0O62_27015: MCE family protein [K02067]
* K0O62_27020: MCE family protein [K02067]
* K0O62_27025: MCE family protein [K02067]
* K0O62_27385: MCE family protein [K02067]
* K0O62_27390: MCE family protein [K02067]
* K0O62_27395: MCE family protein [K02067]
* K0O62_27400: MCE family protein [K02067]
* K0O62_27405: virulence factor Mce family protein [K02067]
* K0O62_27410: MCE family protein [K02067]
* K0O62_01415: ABC transporter permease [K02066]
* K0O62_01420: ABC transporter permease [K02066]
* K0O62_03350: ABC transporter permease [K02066]
* K0O62_03355: ABC transporter permease [K02066]
* K0O62_04860: ABC transporter permease [K02066]
* K0O62_04865: ABC transporter permease [K02066]
* K0O62_05055: ABC transporter permease [K02066]
* K0O62_05060: ABC transporter permease [K02066]
* K0O62_06770: ABC transporter permease [K02066]
* K0O62_06775: ABC transporter permease [K02066]
* K0O62_11150: ABC transporter permease [K02066]
* K0O62_11155: ABC transporter permease [K02066]
* K0O62_16030: ABC transporter permease [K02066]
* K0O62_16035: ABC transporter permease [K02066]
* K0O62_20425: ABC transporter permease [K02066]
* K0O62_20430: ABC transporter permease [K02066]
* K0O62_22290: ABC transporter permease [K02066]
* K0O62_22295: ABC transporter permease [K02066]
* K0O62_25245: ABC transporter permease [K02066]
* K0O62_25250: ABC transporter permease [K02066]
* K0O62_27030: ABC transporter permease [K02066]
* K0O62_27035: ABC transporter permease [K02066]
* K0O62_27415: ABC transporter permease [K02066]
* K0O62_27420: ABC transporter permease [K02066]
* K0O62_05530: ABC transporter ATP-binding protein [K02065]
* K0O62_02670: sugar ABC transporter substrate-binding protein [K10439]
* K0O62_02680: ABC transporter permease [K10440]
* K0O62_02675: sugar ABC transporter ATP-binding protein [K10441; EC 7.5.2.7]
* K0O62_08460: ABC transporter substrate-binding protein [K23508]
* K0O62_08470: ABC transporter permease [K23509]
* K0O62_08475: sugar ABC transporter permease YjfF [K23509]
* K0O62_08465: sugar ABC transporter ATP-binding protein [K10820; EC 7.5.2.9]
* K0O62_25895: substrate-binding domain-containing protein [K10543]
* K0O62_25885: ABC transporter permease [K10544]
* K0O62_25890: ATP-binding cassette domain-containing protein [K10545; EC 7.5.2.10]
* pstS (K0O62_24790): phosphate ABC transporter substrate-binding protein PstS [K02040]
* pstC (K0O62_24785): phosphate ABC transporter permease subunit PstC [K02037]
* pstA (K0O62_24780): phosphate ABC transporter permease PstA [K02038]
* pstB (K0O62_24775): phosphate ABC transporter ATP-binding protein PstB [K02036; EC 7.3.2.1]
* K0O62_22910: amino acid ABC transporter substrate-binding protein/permease [K10036]
* K0O62_22905: amino acid ABC transporter ATP-binding protein [K10038; EC 7.4.2.1]
* K0O62_12215: glutamate ABC transporter substrate-binding protein [K10005]
* K0O62_12210: amino acid ABC transporter permease [K10006]
* K0O62_12205: amino acid ABC transporter permease [K10007]
* K0O62_12220: amino acid ABC transporter ATP-binding protein [K10008; EC 7.4.2.1]
* K0O62_27080: ABC transporter permease subunit [K02424]
* K0O62_27085: amino acid ABC transporter ATP-binding protein [K10010; EC 7.4.2.1]
* K0O62_17390: branched-chain amino acid ABC transporter substrate-binding protein [K01999]
* K0O62_17385: branched-chain amino acid ABC transporter permease [K01997]
* K0O62_17380: branched-chain amino acid ABC transporter permease [K01998]
* K0O62_17375: ABC transporter ATP-binding protein [K01995]
* K0O62_17370: ABC transporter ATP-binding protein [K01996]
* K0O62_15565: metal ABC transporter substrate-binding protein [K02073]
* K0O62_19190: metal ABC transporter substrate-binding protein [K02073]
* K0O62_19185: ABC transporter permease [K02072]
* K0O62_19180: ATP-binding cassette domain-containing protein [K02071]
* urtA (K0O62_12985): urea ABC transporter substrate-binding protein [K11959]
* urtA (K0O62_24560): urea ABC transporter substrate-binding protein [K11959]
* urtB (K0O62_12980): urea ABC transporter permease subunit UrtB [K11960]
* urtC (K0O62_12975): urea ABC transporter permease subunit UrtC [K11961]
* urtD (K0O62_12970): urea ABC transporter ATP-binding protein UrtD [K11962]
* urtE (K0O62_12965): urea ABC transporter ATP-binding subunit UrtE [K11963]
* K0O62_21410: ABC transporter family substrate-binding protein [K13889]
* K0O62_21395: ABC transporter permease [K13890]
* K0O62_21400: ABC transporter permease [K13891]
* K0O62_21405: ABC transporter ATP-binding protein [K13892]
* K0O62_11405: metal ABC transporter substrate-binding protein [K11601]
* K0O62_11415: metal ABC transporter permease [K11602]
* K0O62_11410: metal ABC transporter ATP-binding protein [K11603; EC 7.2.2.5]
* K0O62_11755: PDGLE domain-containing protein [K02009]
* K0O62_11750: energy-coupling factor ABC transporter permease [K02007]
* cbiQ (K0O62_11760): cobalt ECF transporter T component CbiQ [K02008]
* K0O62_11765: energy-coupling factor ABC transporter ATP-binding protein [K02006]
* K0O62_16640: biotin transporter BioY [K03523]
* K0O62_16630: energy-coupling factor transporter transmembrane protein EcfT [K16783]
* K0O62_16635: energy-coupling factor ABC transporter ATP-binding protein [K16784; EC 7.6.2.-]
* K0O62_18645: energy-coupling factor transporter transmembrane protein EcfT [K16785]
* K0O62_27500: ABC transporter permease [K09690]
* K0O62_27490: ABC transporter ATP-binding protein [K09691; EC 7.5.2.14]
* ftsX (K0O62_09105): permease-like cell division protein FtsX [K09811]
* ftsE (K0O62_09100): cell division ATP-binding protein FtsE [K09812]
* K0O62_21555: ATP-binding cassette domain-containing protein [K14698; EC 7.-.-.-]
* K0O62_21550: ABC transporter ATP-binding protein/permease [K14699; EC 7.-.-.-]
* K0O62_21450: ABC transporter ATP-binding protein/permease [K18887]
* K0O62_17510: ATP-binding cassette domain-containing protein [K16012]
* cydD (K0O62_17505): thiol reductant ABC exporter subunit CydD [K16013]
* K0O62_16340: ABC transporter ATP-binding protein/permease [K02471]

This pathway is ABC transporters - Mycolicibacterium diernhoferi.
KEGG pathway mdf02010
Class: Environmental Information Processing > Membrane transport
